Pathway: Glycerolipid metabolism - Lichenicola cladoniae
KEGG pathway lck00561
Organism: Lichenicola cladoniae (Prokaryotes > Bacteria > Alphaproteobacteria > Lichenicola)
Projected from a reference pathway through KEGG orthologs, so not all of it need apply to this organism.
Class: Metabolism > Lipid metabolism

[Reactions]
* 1-Acyl-sn-glycerol 3-phosphate => Phosphatidate. Phosphatidate + CoA <=> 1-Acyl-sn-glycerol 3-phosphate + Acyl-CoA (R02241, EC 2.3.1.51). Catalysed by 1-acyl-sn-glycerol-3-phosphate acyltransferase: HN018_06150.
* Glycerol => sn-Glycerol 3-phosphate. ATP + Glycerol <=> ADP + sn-Glycerol 3-phosphate (R00847, EC 2.7.1.30). Catalysed by glycerol kinase: glpK (HN018_07415), HN018_17940.
* Acyl phosphate + sn-Glycerol 3-phosphate => 1-Acyl-sn-glycerol 3-phosphate. Acyl phosphate + sn-Glycerol 3-phosphate <=> 1-Acyl-sn-glycerol 3-phosphate + Orthophosphate (R12241, EC 2.3.1.275). Catalysed by acyl phosphate:glycerol-3-phosphate acyltransferase: plsY (HN018_17155).
* 1,2-Diacyl-sn-glycerol => Phosphatidate. ATP + 1,2-Diacyl-sn-glycerol <=> ADP + Phosphatidate (R02240, EC 2.7.1.107). Catalysed by diacylglycerol kinase (ATP): HN018_06230.
* Digalactosyl-diacylglycerol => 1,2-Diacyl-3-beta-D-galactosyl-sn-glycerol. Digalactosyl-diacylglycerol + H2O <=> 1,2-Diacyl-3-beta-D-galactosyl-sn-glycerol + D-Galactose (R04470, EC 3.2.1.22). Catalysed by alpha-galactosidase: HN018_11340; alpha-galactosidase: HN018_17715.
* 1,2-Diacyl-sn-glycerol => 1,2-Diacyl-3-alpha-D-glucosyl-sn-glycerol. UDP-glucose + 1,2-Diacyl-sn-glycerol <=> UDP + 1,2-Diacyl-3-alpha-D-glucosyl-sn-glycerol (R10850, EC 2.4.1.337). Catalysed by 1,2-diacylglycerol 3-alpha-glucosyltransferase/glucuronosyltransferase: HN018_06220.
* Glycerone => Glycerone phosphate. ATP + Glycerone <=> ADP + Glycerone phosphate (R01011, EC 2.7.1.29). Catalysed by glycerone kinase: HN018_17565.
* Glycerone => Glycerone phosphate. Phosphoenolpyruvate + Glycerone <=> Pyruvate + Glycerone phosphate (R01012, EC 2.7.1.121). Catalysed by phosphoenolpyruvate---glycerone phosphotransferase subunit DhaK: HN018_01660, HN018_27590; phosphoenolpyruvate---glycerone phosphotransferase subunit DhaL: dhaL (HN018_01655), dhaL (HN018_27595).
* D-Glycerate => 2-Phospho-D-glycerate. D-Glycerate + ATP <=> 2-Phospho-D-glycerate + ADP (R08572, EC 2.7.1.165). Catalysed by glycerate 2-kinase: HN018_13430.
* Glycerol <=> D-Glyceraldehyde. Glycerol + NADP+ <=> D-Glyceraldehyde + NADPH + H+ (R01041, EC 1.1.1.2). Catalysed by alcohol dehydrogenase (NADP+): HN018_06110, HN018_16300, HN018_25790.
* Acyl-[acyl-carrier protein] => Acyl phosphate. Acyl-[acyl-carrier protein] + Orthophosphate <=> Acyl phosphate + Acyl-carrier protein (R12240, EC 2.3.1.274). Catalysed by phosphate acyltransferase: plsX (HN018_11430).

[Other genes on the map]
* HN018_06635: glycosyltransferase [K29114; EC 2.4.1.-]
